EMBL GEMs Microbacterium maritypicum MF109: Valine, leucine, and isoleucine metabolism
Organism: Microbacterium maritypicum MF109
18 reactions and 15 genes.
The model file names no subsystems; reactions are grouped by the subsystem or pathway that their identifiers have in BiGG, VMH, KEGG or MetaCyc, so a group may be only a fragment of its pathway.

1. 3-hydroxyisobutyryl-CoA hydrolase (3HBCOAHL), EC 3.1.2.4
   H2O + (S)-3-Hydroxyisobutyryl-CoA -> CoA + H+ + 3-Hydroxy-2-methylpropanoate  (cytosol)

2. 3-hydroxyisobutyrate dehydrogenase (HIBDkt), EC 1.1.1.35
   NAD+ + 3-Hydroxy-2-methylpropanoate -> H+ + NADH + (S)-Methylmalonate semialdehyde  (cytosol)
   Genes: WP_021200335.1

3. Acetolactate synthase (ACLS), EC 2.2.1.6
   H+ + 2 Pyruvate -> (S)-2-Acetolactate + CO2  (cytosol)
   Genes: ilvN [WP_017830816_1] and WP_021200377.1

4. Ketol-acid reductoisomerase (2,3-dihydroxy-3-methylbutanoate) (KARA1), EC 1.1.1.86
   (R)-2,3-Dihydroxy-3-methylbutanoate + NADP+ <-> (S)-2-Acetolactate + H+ + NADPH  (cytosol)
   Genes: WP_021200378.1

5. Acyl CoA dehydrogenase  isobutyryl CoA (ACOADH2), EC 1.3.99.2
   O2 + 2 Isobutyryl-CoA -> 2 H2O + 2 2-Methylprop-2-enoyl-CoA  (cytosol)
   Genes: WP_021199960.1 or WP_021200543.1

6. Dihydroxy-acid dehydratase (2,3-dihydroxy-3-methylbutanoate) (DHAD1), EC 4.2.1.9
   (R)-2,3-Dihydroxy-3-methylbutanoate -> 3-Methyl-2-oxobutanoate + H2O  (cytosol)
   Genes: WP_021200376.1 or WP_031207145.1

7. 2-isopropylmalate synthase (IPPS), EC 2.3.3.13
   3-Methyl-2-oxobutanoate + Acetyl-CoA + H2O -> 3-Carboxy-3-hydroxy-4-methylpentanoate + CoA + H+  (cytosol)
   Genes: WP_021198579.1 or WP_021199295.1

8. 2-isopropylmalate hydratase (IPPMIb), EC 4.2.1.33
   2-Isopropylmaleate + H2O <-> 3-Carboxy-3-hydroxy-4-methylpentanoate  (cytosol)
   Genes: WP_021200426.1 and WP_021200427.1

9. Valine transaminase (VALTA), EC 2.6.1.6
   2-Oxoglutarate + L-Valine <-> 3-Methyl-2-oxobutanoate + L-Glutamate  (cytosol)
   Genes: WP_029265497.1

10. Isoleucine transaminase (ILETA), EC 2.6.1.42
   2-Oxoglutarate + L-Isoleucine <-> (S)-3-Methyl-2-oxopentanoate + L-Glutamate  (cytosol)
   Genes: WP_029265497.1

11. Leucine transaminase (LEUTA), EC 2.6.1.67
   2-Oxoglutarate + L-Leucine <-> 4-Methyl-2-oxopentanoate + L-Glutamate  (cytosol)
   Genes: WP_029265497.1

12. 3-isopropylmalate dehydrogenase (IPMD), EC 1.1.1.85
   3-Carboxy-2-hydroxy-4-methylpentanoate + NAD+ -> 3-Carboxy-4-methyl-2-oxopentanoate + H+ + NADH  (cytosol)
   Genes: WP_021200394.1

13. 2-Oxo-4-methyl-3-carboxypentanoate decarboxylation (OMCDC), EC 1.1.1.85
   3-Carboxy-4-methyl-2-oxopentanoate + H+ -> 4-Methyl-2-oxopentanoate + CO2  (cytosol)
   Genes: none (spontaneous)

14. 3-isopropylmalate dehydratase (IPPMIa), EC 4.2.1.33
   3-Carboxy-2-hydroxy-4-methylpentanoate <-> 2-Isopropylmaleate + H2O  (cytosol)
   Genes: WP_021200426.1 and WP_021200427.1

15. L-threonine deaminase (THRD_L), EC 4.3.1.19
   L-Threonine -> 2-Oxobutanoate + Ammonium  (cytosol)
   Genes: WP_021199540.1

16. 2-aceto-2-hydroxybutanoate synthase (ACHBS), EC 2.2.1.6
   2-Oxobutanoate + H+ + Pyruvate -> (S)-2-Aceto-2-hydroxybutanoate + CO2  (cytosol)

17. Ketol-acid reductoisomerase (2-Acetolactate) (KARA2), EC 1.1.1.86
   (S)-2-Aceto-2-hydroxybutanoate + H+ + NADPH <-> (R)-2,3-Dihydroxy-3-methylpentanoate + NADP+  (cytosol)
   Genes: WP_021200378.1

18. Dihydroxy-acid dehydratase (2,3-dihydroxy-3-methylpentanoate) (DHAD2), EC 4.2.1.9
   (R)-2,3-Dihydroxy-3-methylpentanoate -> (S)-3-Methyl-2-oxopentanoate + H2O  (cytosol)
   Genes: WP_031207145.1

Genes: ilvN, WP_021200377.1, WP_021199960.1, WP_021200543.1, WP_021200376.1, WP_031207145.1, WP_021200335.1, WP_029265497.1, WP_021200394.1, WP_021200426.1, WP_021200427.1, WP_021198579.1, WP_021199295.1, WP_021200378.1, WP_021199540.1